Tetracycline biosynthesis in Mycolicibacterium senegalense
Subsystem of 451644.16 (emmamglass/ProbioticsAndWomensHealth), a genome-scale metabolic model of Mycolicibacterium senegalense. It holds 4 reactions and 3 genes.
The model file names no subsystems; reactions are grouped by the subsystem or pathway that their identifiers have in BiGG, VMH, KEGG or MetaCyc, so a group may be only a fragment of its pathway.
Identifiers like msa:Mycsm_04325 are KEGG genes, often of other species, which seem to stand in for this genome's matching genes.

1. S-adenosyl-L-methionine:pretetramid C-methyltransferase, EC 2.1.1.-, 2.1.1.M31
   1,3,10,11,12-pentahydroxytetracene-2-carboxamide + S-Adenosyl-L-methionine => S-Adenosyl-homocysteine + H+ + 6-Methylpretetramide  (cytosol)
   Genes: msa:Mycsm_04325

2. 6-methylpretetramide,NADPH:oxygen oxidoreductase (4-hydroxylating), EC 1.14.-.-, 1.14.13.232
   6-Methylpretetramide + NADPH + O2 + H+ => 4-Hydroxy-6-methylpretetramide + H2O + NADP  (cytosol)
   Genes: ag:AAZ78329

3. R09192
   (1S,4aS,11R,12R,12aR)-3-carbamoyl-1-(dimethylazaniumyl)-4a,7,11,12-tetrahydroxy-11-methyl-4,5,6-trioxo-1,4,4a,5,6,11,12,12a-octahydrotetracen-2-olate + NADPH + H+ <=> Oxytetracycline + NADP  (cytosol)
   Genes: kau:B6264_18540

4. rxn03758
   12-Dehydrotetracycline + NADPH + H+ <=> Tetracycline + NADP  (cytosol)
   Genes: kau:B6264_18540